Biotin biosynthesis in Stappia indica

Class: Cofactor biosynthesis. Proteins placed by automatic annotation (unreviewed entries).

Sub-pathway: biotin from 7,8-diaminononanoate
Step 2 of 2: biotin synthase (EC 2.8.1.6). Genes: bioB (SAMN05421512_10724, A0A285T0S9)
  (4R,5S)-dethiobiotin + (sulfur carrier)-SH + 2 reduced [2Fe-2S]-[ferredoxin] + 2 S-adenosyl-L-methionine = (sulfur carrier)-H + biotin + 2 5'-deoxyadenosine + 2 L-methionine + 2 oxidized [2Fe-2S]-[ferredoxin] [RHEA:22060]
